Organism: Deefgea piscis. Proteins placed by automatic annotation (unreviewed entries).

Sub-pathway: pyridoxine 5'-phosphate from D-erythrose 4-phosphate
Step 3 of 5: phosphoserine transaminase (EC 2.6.1.52). Genes: serC (HQN60_00780, A0A6M8SJZ5)
  4-(phosphooxy)-L-threonine + 2-oxoglutarate = (R)-3-hydroxy-2-oxo-4-phosphooxybutanoate + L-glutamate [RHEA:16573]
  O-phospho-L-serine + 2-oxoglutarate = 3-phosphooxypyruvate + L-glutamate [RHEA:14329]
Step 4 of 5: 4-hydroxythreonine-4-phosphate dehydrogenase (EC 1.1.1.262). Genes: pdxA (HQN60_10785, A0A6M8SSM5)
  4-(phosphooxy)-L-threonine + NAD(+) = 3-amino-2-oxopropyl phosphate + CO2 + NADH [RHEA:32275]
Step 5 of 5: pyridoxine 5'-phosphate synthase (EC 2.6.99.2). Genes: pdxJ (HQN60_14300, A0A6M8T1B4)
  3-amino-2-oxopropyl phosphate + 1-deoxy-D-xylulose 5-phosphate = pyridoxine 5'-phosphate + phosphate + 2 H2O + H(+) [RHEA:15265]

Pathway: pyridoxine 5'-phosphate biosynthesis (cofactor biosynthesis) in Deefgea piscis.
